One subsystem of EMBL GEMs Psychroserpens jangbogonensis PAMC 27130, a genome-scale metabolic model of Psychroserpens jangbogonensis PAMC 27130: 3 reactions and 2 genes.
The model file names no subsystems; reactions are grouped by the subsystem or pathway that their identifiers have in BiGG, VMH, KEGG or MetaCyc, so a group may be only a fragment of its pathway.

1. Glycine C acetyltransferase  irreversible, EC 2.3.1.37
   L-2-Amino-3-oxobutanoate + Coenzyme A => Acetyl-CoA + Glycine  (cytosol)
   Genes: WP_033959410.1

2. L-allo-Threonine Aldolase, EC 4.1.2.5
   L-Allo-threonine => Acetaldehyde + Glycine  (cytosol)
   Genes: WP_033961950.1

3. Threonine aldolase, EC 4.1.2.5
   L-Threonine => Acetaldehyde + Glycine  (cytosol)
   Genes: WP_033961950.1

Genes: WP_033959410.1, WP_033961950.1

Subsystem: Glycine, serine, alanine, and threonine metabolism